Carbohydrate metabolism > sucrose metabolism > biosynthesis > cytosolic phosphoglucose isomerase
Avicennia marina, MapMan bin assignment (PLAZA 5.0)

Identifier: 3.1.2.4
Parent bin: Carbohydrate metabolism > sucrose metabolism > biosynthesis

Genes assigned to this bin (2):
- MSTRG.1282
- MSTRG.25165
